Tomato (AsaLap/PlantGEMs): Stilbene, coumarine and lignin biosynthesis
Organism: Solanum lycopersicum
15 reactions and 147 genes.

1. 4-coumarate--CoA ligase 1 / 4-coumaroyl-CoA synthase 1 (4CL1) (R01943_c), EC 6.2.1.12
   3,4-Dihydroxy-trans-cinnamate + ATP_c + CoA_c -> Caffeoyl-CoA + AMP_c + Pyrophosphate_c  (cytosol)
   Genes: Solyc12g094520.2.1 or Solyc06g068650.4.1 or Solyc07g008360.2.1 or Solyc03g117870.3.1 or Solyc12g042460.2.1 or Solyc03g097030.3.1 or Solyc02g088710.3.1 or Solyc03g097030.3.1 or Solyc06g068650.4.1 or Solyc07g008360.2.1 or Solyc03g117870.3.1 or Solyc12g042460.2.1 or Solyc06g068650.4.1 or Solyc03g117870.3.1 or Solyc07g008360.2.1 or Solyc12g042460.2.1 or Solyc06g068650.4.1 or Solyc03g117870.3.1 or Solyc07g008360.2.1 or Solyc12g042460.2.1 or Solyc03g097030.3.1 or Solyc11g069050.2.1

2. 4-coumarate--CoA ligase 1 / 4-coumaroyl-CoA synthase 1 (4CL1) (R02194_c), EC 6.2.1.12
   Ferulate + ATP_c + CoA_c -> Feruloyl-CoA + AMP_c + Pyrophosphate_c  (cytosol)
   Genes: Solyc12g094520.2.1 or Solyc06g068650.4.1 or Solyc07g008360.2.1 or Solyc03g117870.3.1 or Solyc12g042460.2.1 or Solyc03g097030.3.1 or Solyc02g088710.3.1 or Solyc03g097030.3.1 or Solyc06g068650.4.1 or Solyc07g008360.2.1 or Solyc03g117870.3.1 or Solyc12g042460.2.1 or Solyc06g068650.4.1 or Solyc03g117870.3.1 or Solyc07g008360.2.1 or Solyc12g042460.2.1 or Solyc06g068650.4.1 or Solyc03g117870.3.1 or Solyc07g008360.2.1 or Solyc12g042460.2.1 or Solyc03g097030.3.1 or Solyc11g069050.2.1

3. 4-coumarate--CoA ligase 1 / 4-coumaroyl-CoA synthase 1 (4CL1) (R02221_c), EC 6.2.1.12
   Sinapate + ATP_c + CoA_c -> Sinapoyl-CoA + AMP_c + Pyrophosphate_c  (cytosol)
   Genes: Solyc12g094520.2.1 or Solyc06g068650.4.1 or Solyc07g008360.2.1 or Solyc03g117870.3.1 or Solyc12g042460.2.1 or Solyc03g097030.3.1 or Solyc02g088710.3.1 or Solyc03g097030.3.1 or Solyc06g068650.4.1 or Solyc07g008360.2.1 or Solyc03g117870.3.1 or Solyc12g042460.2.1 or Solyc06g068650.4.1 or Solyc03g117870.3.1 or Solyc07g008360.2.1 or Solyc12g042460.2.1 or Solyc06g068650.4.1 or Solyc03g117870.3.1 or Solyc07g008360.2.1 or Solyc12g042460.2.1 or Solyc03g097030.3.1 or Solyc11g069050.2.1

4. trans-cinnamate 4-monooxygenase / cinnamic acid 4-hydroxylase (C4H) (CA4H) / cytochrome P450 73 (CYP73) (CYP73A5) (R02253_c), EC 1.14.13.11
   trans-Cinnamate + Oxygen_c + NADPH + H+_c -> 4-Coumarate + NADP+ + H2O_c  (cytosol)
   Genes: Solyc06g150137.1.1 or Solyc05g047530.3.1

5. 4-coumarate--CoA ligase 1 / 4-coumaroyl-CoA synthase 1 (4CL1) (R01616_c), EC 6.2.1.12
   4-Coumarate + ATP_c + CoA_c -> AMP_c + Pyrophosphate_c + p-Coumaroyl-CoA  (cytosol)
   Genes: Solyc12g094520.2.1 or Solyc06g068650.4.1 or Solyc07g008360.2.1 or Solyc03g117870.3.1 or Solyc12g042460.2.1 or Solyc03g097030.3.1 or Solyc02g088710.3.1 or Solyc03g097030.3.1 or Solyc06g068650.4.1 or Solyc07g008360.2.1 or Solyc03g117870.3.1 or Solyc12g042460.2.1 or Solyc06g068650.4.1 or Solyc03g117870.3.1 or Solyc07g008360.2.1 or Solyc12g042460.2.1 or Solyc06g068650.4.1 or Solyc03g117870.3.1 or Solyc07g008360.2.1 or Solyc12g042460.2.1 or Solyc03g097030.3.1 or Solyc11g069050.2.1

6. 2,3-biphosphoglycerate-independent phosphoglycerate mutase family protein / phosphoglyceromutase family protein (R02952_c), EC 4.1.1.-
   4-Coumarate -> 4-Hydroxystyrene + CO2_c  (cytosol)
   Genes: Solyc06g005370.3.1

7. 2,3-biphosphoglycerate-independent phosphoglycerate mutase family protein / phosphoglyceromutase family protein (R03367_c), EC 4.1.1.-
   3,4-Dihydroxy-trans-cinnamate <-> 3,4-Dihydroxystyrene + CO2_c  (cytosol)
   Genes: Solyc06g005370.3.1

8. glycosyl hydrolase family 3 protein (R04998_c), EC 3.2.1.21
   cis-beta-D-Glucosyl-2-hydroxycinnamate + H2O_c -> cis-2-Hydroxycinnamate + D-Glucose  (cytosol)
   Genes: Solyc01g079570.3.1 or Solyc11g044910.2.1 or Solyc10g047030.3.1 or Solyc01g104950.4.1 or Solyc01g010390.3.1 or Solyc07g063880.4.1 or Solyc12g040640.2.1 or Solyc03g119080.4.1 or Solyc10g045240.2.1 or Solyc11g008720.3.1 or Solyc03g119080.4.1 or Solyc12g040640.2.1 or Solyc01g010390.3.1 or Solyc07g063880.4.1 or Solyc08g044510.4.1 or Solyc10g045240.2.1 or Solyc03g119080.4.1 or Solyc12g040640.2.1 or Solyc08g044510.4.1 or Solyc10g045240.2.1 or Solyc03g119080.4.1

9. 4-coumarate--CoA ligase 1 / 4-coumaroyl-CoA synthase 1 (4CL1) (R02255_c), EC 6.2.1.12
   ATP_c + trans-Cinnamate + CoA_c -> Cinnamoyl-CoA + AMP_c + Pyrophosphate_c  (cytosol)
   Genes: Solyc12g094520.2.1 or Solyc06g068650.4.1 or Solyc07g008360.2.1 or Solyc03g117870.3.1 or Solyc12g042460.2.1 or Solyc03g097030.3.1 or Solyc02g088710.3.1 or Solyc03g097030.3.1 or Solyc06g068650.4.1 or Solyc07g008360.2.1 or Solyc03g117870.3.1 or Solyc12g042460.2.1 or Solyc06g068650.4.1 or Solyc03g117870.3.1 or Solyc07g008360.2.1 or Solyc12g042460.2.1 or Solyc06g068650.4.1 or Solyc03g117870.3.1 or Solyc07g008360.2.1 or Solyc12g042460.2.1 or Solyc03g097030.3.1 or Solyc11g069050.2.1

10. peroxidase, putative (R02596_c), EC 1.11.1.7
   Coniferyl alcohol_c -> Lignin  (cytosol)
   Genes: Solyc07g052540.3.1 or Solyc07g052530.3.1 or Solyc07g047740.3.1 or Solyc07g049240.3.1 or Solyc07g052550.2.1 or Solyc07g052510.4.1 or Solyc05g046020.3.1 or Solyc05g046030.4.1 or Solyc05g046010.4.1 or Solyc05g046000.4.1 or Solyc12g005370.2.1 or Solyc08g075830.4.1 or Solyc12g005790.2.1 or Solyc12g005787.1.1 or Solyc01g067850.2.1 or Solyc04g056420.1.1 or Solyc11g018805.1.1 or Solyc11g018772.1.1 or Solyc11g018774.1.1 or Solyc11g018800.3.1 or Solyc06g050440.3.1 or Solyc05g052280.3.1 or Solyc10g076190.2.1 or Solyc05g050880.2.1 or Solyc03g025380.3.1 or Solyc10g076245.1.1 or Solyc10g076210.2.1 or Solyc10g076220.3.1 or Solyc10g076240.3.1 or Solyc11g018805.1.1 or Solyc11g018772.1.1 or Solyc11g018800.3.1 or Solyc11g018774.1.1 or Solyc05g050880.2.1 or Solyc05g052280.3.1 or Solyc03g025380.3.1 or Solyc06g050440.3.1 or Solyc06g082420.4.1 or Solyc10g076245.1.1 or Solyc10g076190.2.1 or Solyc10g076210.2.1 or Solyc10g076220.3.1 or Solyc10g076240.3.1 or Solyc05g006230.2.1 or Solyc02g087190.1.1 or Solyc08g007150.1.1 or Solyc02g082090.3.1 or Solyc10g084200.2.1 or Solyc09g072700.4.1 or Solyc11g039570.3.1 or Solyc04g080760.3.1 or Solyc04g076770.3.1 or Solyc02g084780.4.1 or Solyc02g062510.3.1 or Solyc02g084790.3.1 or Solyc03g033710.3.1 or Solyc02g084800.4.1 or Solyc03g033690.2.1 or Solyc03g025380.3.1 or Solyc05g050880.2.1 or Solyc10g078890.2.1 or Solyc01g015080.3.1 or Solyc10g076245.1.1 or Solyc05g052280.3.1 or Solyc11g072920.2.1 or Solyc02g090470.4.1 or Solyc10g076210.2.1 or Solyc06g082420.4.1 or Solyc02g090450.3.1 or Solyc06g050440.3.1 or Solyc10g076220.3.1 or Solyc10g076240.3.1 or Solyc10g076190.2.1 or Solyc01g006310.3.1 or Solyc04g080330.3.1 or Solyc01g108320.3.1 or Solyc02g090450.3.1 or Solyc02g090470.4.1 or Solyc11g072920.2.1 or Solyc02g062510.3.1 or Solyc03g025380.3.1 or Solyc05g010330.4.1 or Solyc04g071900.4.1 or Solyc04g071890.3.1 or Solyc02g084780.4.1 or Solyc02g084790.3.1 or Solyc02g062510.3.1 or Solyc02g084800.4.1 or Solyc03g033710.3.1 or Solyc03g033690.2.1 or Solyc04g080760.3.1 or Solyc04g076770.3.1 or Solyc03g025380.3.1 or Solyc01g015080.3.1 or Solyc01g006290.4.1 or Solyc01g006310.3.1 or Solyc10g076245.1.1 or Solyc02g090450.3.1 or Solyc01g108320.3.1 or Solyc02g090470.4.1 or Solyc10g076210.2.1 or Solyc02g062510.3.1 or Solyc02g084780.4.1 or Solyc02g084790.3.1 or Solyc02g084800.4.1 or Solyc03g033710.3.1 or Solyc03g033690.2.1 or Solyc04g080760.3.1 or Solyc04g076770.3.1 or Solyc03g025380.3.1 or Solyc01g015080.3.1 or Solyc01g006310.3.1 or Solyc01g006290.4.1 or Solyc02g090450.3.1 or Solyc02g090470.4.1 or Solyc10g076220.3.1 or Solyc07g017880.4.1 or Solyc02g092580.3.1 or Solyc02g094180.3.1 or Solyc08g069040.3.1 or Solyc03g044100.4.1 or Solyc11g010120.2.1 or Solyc02g077300.2.1 or Solyc09g007520.3.1 or Solyc10g084240.3.1 or Solyc02g080530.3.1 or Solyc11g072920.2.1 or Solyc10g078890.2.1 or Solyc01g006300.3.1 or Solyc01g006290.4.1 or Solyc01g015080.3.1 or Solyc01g006310.3.1 or Solyc11g072920.2.1 or Solyc10g078890.2.1 or Solyc01g006300.3.1 or Solyc01g006290.4.1 or Solyc01g015080.3.1 or Solyc06g054500.1.1 or Solyc01g067850.2.1 or Solyc01g067870.3.1 or Solyc01g067860.3.1 or Solyc02g064970.4.1 or Solyc01g105070.3.1 or Solyc08g013930.4.1 or Solyc12g005370.2.1 or Solyc08g075830.4.1 or Solyc12g005790.2.1 or Solyc12g005787.1.1 or Solyc05g046000.4.1 or Solyc07g049240.3.1 or Solyc07g047740.3.1 or Solyc12g005783.1.1 or Solyc07g052510.4.1 or Solyc07g052540.3.1 or Solyc05g046030.4.1 or Solyc07g052530.3.1 or Solyc05g046020.3.1 or Solyc05g046010.4.1 or Solyc07g052550.2.1 or Solyc01g067850.2.1 or Solyc09g072700.4.1 or Solyc12g009950.2.1 or Solyc10g084200.2.1 or Solyc11g039570.3.1 or Solyc07g052540.3.1 or Solyc05g046020.3.1 or Solyc07g052530.3.1 or Solyc05g046030.4.1 or Solyc07g047740.3.1 or Solyc07g049240.3.1 or Solyc07g052550.2.1 or Solyc07g052510.4.1 or Solyc05g046010.4.1 or Solyc05g046000.4.1 or Solyc12g005370.2.1 or Solyc12g005787.1.1 or Solyc08g075830.4.1 or Solyc12g005790.2.1 or Solyc01g067850.2.1 or Solyc02g087190.1.1 or Solyc05g006230.2.1 or Solyc08g007150.1.1 or Solyc10g078890.2.1 or Solyc11g072920.2.1 or Solyc01g006300.3.1 or Solyc01g006290.4.1 or Solyc10g078890.2.1 or Solyc11g072920.2.1 or Solyc01g006290.4.1 or Solyc03g033710.3.1 or Solyc02g092580.3.1 or Solyc07g017880.4.1 or Solyc08g069040.3.1 or Solyc02g094180.3.1 or Solyc03g044100.4.1 or Solyc10g078890.2.1 or Solyc11g072920.2.1 or Solyc02g084790.3.1 or Solyc01g006290.4.1 or Solyc02g084800.4.1 or Solyc11g072920.2.1 or Solyc10g078890.2.1 or Solyc01g006290.4.1 or Solyc02g084800.4.1 or Solyc07g052540.3.1 or Solyc07g052530.3.1 or Solyc07g052550.2.1 or Solyc07g049240.3.1 or Solyc07g052510.4.1 or Solyc07g047740.3.1 or Solyc05g046020.3.1 or Solyc05g046030.4.1 or Solyc05g046010.4.1 or Solyc05g046000.4.1 or Solyc08g075830.4.1 or Solyc12g005787.1.1 or Solyc12g005790.2.1 or Solyc12g005370.2.1 or Solyc01g067850.2.1 or Solyc02g084780.4.1 or Solyc02g062510.3.1 or Solyc02g084790.3.1 or Solyc05g050880.2.1 or Solyc04g080760.3.1 or Solyc03g033710.3.1 or Solyc05g006230.2.1 or Solyc02g087190.1.1 or Solyc08g007150.1.1 or Solyc02g080530.3.1 or Solyc10g084240.3.1 or Solyc09g007520.3.1 or Solyc02g032830.3.1 or Solyc10g084200.2.1 or Solyc09g072700.4.1 or Solyc11g039570.3.1 or Solyc12g009950.2.1 or Solyc07g017880.4.1 or Solyc02g092580.3.1 or Solyc02g094180.3.1 or Solyc08g069040.3.1 or Solyc03g044100.4.1 or Solyc12g096530.1.1 or Solyc06g076630.3.1 or Solyc02g062510.3.1 or Solyc02g084790.3.1 or Solyc02g084780.4.1 or Solyc02g084800.4.1 or Solyc03g033710.3.1 or Solyc04g080760.3.1 or Solyc03g033690.2.1 or Solyc04g076770.3.1 or Solyc03g025380.3.1 or Solyc05g050880.2.1 or Solyc10g076245.1.1 or Solyc10g078890.2.1 or Solyc01g015080.3.1 or Solyc02g090450.3.1 or Solyc10g076240.3.1 or Solyc01g006290.4.1 or Solyc02g090470.4.1 or Solyc10g076190.2.1 or Solyc02g092580.3.1 or Solyc07g017880.4.1 or Solyc08g069040.3.1 or Solyc02g094180.3.1 or Solyc03g044100.4.1 or Solyc02g092580.3.1 or Solyc07g017880.4.1 or Solyc02g094180.3.1 or Solyc08g069040.3.1 or Solyc03g044100.4.1 or Solyc05g052280.3.1 or Solyc06g050440.3.1 or Solyc03g025380.3.1 or Solyc05g050880.2.1 or Solyc07g055190.3.1 or Solyc11g018774.1.1 or Solyc11g018805.1.1 or Solyc11g018772.1.1 or Solyc06g082420.4.1 or Solyc11g018800.3.1 or Solyc10g076245.1.1 or Solyc10g076240.3.1 or Solyc10g076210.2.1 or Solyc10g076190.2.1 or Solyc11g072920.2.1 or Solyc10g076220.3.1 or Solyc01g015080.3.1 or Solyc02g090450.3.1 or Solyc02g084790.3.1 or Solyc02g062510.3.1 or Solyc02g084780.4.1 or Solyc02g084800.4.1 or Solyc09g018590.1.1 or Solyc01g006310.3.1 or Solyc11g072920.2.1 or Solyc10g078890.2.1 or Solyc01g006300.3.1 or Solyc01g006290.4.1 or Solyc01g015080.3.1 or Solyc05g050880.2.1 or Solyc01g006310.3.1 or Solyc05g052280.3.1 or Solyc02g090450.3.1 or Solyc02g090470.4.1 or Solyc02g084800.4.1 or Solyc03g025380.3.1 or Solyc02g084780.4.1 or Solyc02g062510.3.1 or Solyc04g080330.3.1 or Solyc06g050440.3.1 or Solyc11g018805.1.1 or Solyc11g018772.1.1 or Solyc11g018774.1.1 or Solyc11g018800.3.1 or Solyc11g072920.2.1 or Solyc10g078890.2.1 or Solyc01g006300.3.1 or Solyc01g006290.4.1 or Solyc01g015080.3.1 or Solyc01g006310.3.1 or Solyc02g090450.3.1 or Solyc04g080330.3.1 or Solyc01g108320.3.1 or Solyc02g090470.4.1 or Solyc05g052280.3.1 or Solyc02g084800.4.1 or Solyc06g050440.3.1 or Solyc02g094180.3.1 or Solyc07g017880.4.1 or Solyc02g092580.3.1 or Solyc08g069040.3.1 or Solyc12g005790.2.1 or Solyc12g005787.1.1 or Solyc12g005370.2.1 or Solyc08g075830.4.1 or Solyc05g046000.4.1 or Solyc07g047740.3.1 or Solyc07g049240.3.1 or Solyc07g052540.3.1 or Solyc12g005783.1.1 or Solyc07g052530.3.1 or Solyc05g046010.4.1 or Solyc07g052550.2.1 or Solyc05g046030.4.1 or Solyc05g046020.3.1 or Solyc07g052510.4.1 or Solyc01g067850.2.1 or Solyc12g009950.2.1 or Solyc09g072700.4.1 or Solyc11g039570.3.1 or Solyc10g084200.2.1 or Solyc01g006300.3.1 or Solyc11g072920.2.1 or Solyc10g078890.2.1 or Solyc01g006290.4.1 or Solyc01g006310.3.1 or Solyc01g015080.3.1 or Solyc11g072920.2.1 or Solyc02g090450.3.1 or Solyc10g078890.2.1 or Solyc02g090470.4.1 or Solyc01g108320.3.1 or Solyc04g080330.3.1 or Solyc01g006290.4.1 or Solyc03g033710.3.1 or Solyc05g052280.3.1 or Solyc08g013930.4.1 or Solyc02g087190.1.1 or Solyc05g006230.2.1 or Solyc08g007150.1.1 or Solyc12g089370.2.1 or Solyc12g089360.1.1 or Solyc04g081860.3.1 or Solyc02g083480.3.1 or Solyc02g083490.3.1 or Solyc03g006810.3.1 or Solyc05g006230.2.1 or Solyc02g087190.1.1 or Solyc08g007150.1.1 or Solyc03g006810.3.1 or Solyc12g089370.2.1 or Solyc04g081860.3.1 or Solyc12g089360.1.1 or Solyc02g083480.3.1 or Solyc02g083490.3.1 or Solyc05g052280.3.1 or Solyc06g050440.3.1 or Solyc03g025380.3.1 or Solyc05g050880.2.1 or Solyc06g082420.4.1 or Solyc07g055190.3.1 or Solyc10g076245.1.1 or Solyc11g018805.1.1 or Solyc11g018772.1.1 or Solyc11g018774.1.1 or Solyc10g076210.2.1 or Solyc10g076240.3.1 or Solyc11g018800.3.1 or Solyc10g076220.3.1 or Solyc10g076190.2.1 or Solyc01g015080.3.1 or Solyc02g084790.3.1 or Solyc04g080760.3.1 or Solyc02g084780.4.1 or Solyc06g050440.3.1 or Solyc05g052280.3.1 or Solyc03g025380.3.1 or Solyc05g050880.2.1 or Solyc07g055190.3.1 or Solyc06g082420.4.1 or Solyc11g018800.3.1 or Solyc10g076245.1.1 or Solyc11g018774.1.1 or Solyc11g018805.1.1 or Solyc11g018772.1.1 or Solyc10g076210.2.1 or Solyc10g076240.3.1 or Solyc10g076190.2.1 or Solyc10g076220.3.1 or Solyc01g015080.3.1 or Solyc04g080760.3.1 or Solyc01g105070.3.1 or Solyc01g105070.3.1 or Solyc01g105070.3.1 or Solyc02g064970.4.1 or Solyc02g062510.3.1 or Solyc03g033710.3.1 or Solyc02g084790.3.1 or Solyc02g084780.4.1 or Solyc02g084800.4.1 or Solyc03g033690.2.1 or Solyc04g080760.3.1 or Solyc04g076770.3.1 or Solyc03g025380.3.1 or Solyc10g078890.2.1 or Solyc11g072920.2.1 or Solyc01g006290.4.1 or Solyc06g050440.3.1 or Solyc01g015080.3.1 or Solyc05g052280.3.1 or Solyc10g076245.1.1 or Solyc10g076210.2.1 or Solyc10g076220.3.1 or Solyc10g076240.3.1 or Solyc02g092580.3.1 or Solyc07g017880.4.1 or Solyc02g094180.3.1 or Solyc08g069040.3.1 or Solyc03g044100.4.1

11. cinnamyl-alcohol dehydrogenase (CAD) (R03918_c), EC 1.1.1.195
   Sinapoyl aldehyde + NADPH -> Sinapyl alcohol_c + NADP+  (cytosol)
   Genes: Solyc01g107590.3.1 or Solyc03g078440.3.1 or Solyc11g010960.2.1 or Solyc11g011330.2.1 or Solyc11g011340.2.1 or Solyc11g010980.2.1 or Solyc11g010990.3.1 or Solyc01g107590.3.1 or Solyc03g078440.3.1 or Solyc11g010960.2.1 or Solyc11g011330.2.1 or Solyc11g011340.2.1 or Solyc11g010980.2.1 or Solyc11g010990.3.1

12. peroxidase, putative (R03919_c), EC 1.11.1.7
   Sinapyl alcohol_c -> Lignin  (cytosol)
   Genes: Solyc07g052540.3.1 or Solyc07g052530.3.1 or Solyc07g047740.3.1 or Solyc07g049240.3.1 or Solyc07g052550.2.1 or Solyc07g052510.4.1 or Solyc05g046020.3.1 or Solyc05g046030.4.1 or Solyc05g046010.4.1 or Solyc05g046000.4.1 or Solyc12g005370.2.1 or Solyc08g075830.4.1 or Solyc12g005790.2.1 or Solyc12g005787.1.1 or Solyc01g067850.2.1 or Solyc04g056420.1.1 or Solyc11g018805.1.1 or Solyc11g018772.1.1 or Solyc11g018774.1.1 or Solyc11g018800.3.1 or Solyc06g050440.3.1 or Solyc05g052280.3.1 or Solyc10g076190.2.1 or Solyc05g050880.2.1 or Solyc03g025380.3.1 or Solyc10g076245.1.1 or Solyc10g076210.2.1 or Solyc10g076220.3.1 or Solyc10g076240.3.1 or Solyc11g018805.1.1 or Solyc11g018772.1.1 or Solyc11g018800.3.1 or Solyc11g018774.1.1 or Solyc05g050880.2.1 or Solyc05g052280.3.1 or Solyc03g025380.3.1 or Solyc06g050440.3.1 or Solyc06g082420.4.1 or Solyc10g076245.1.1 or Solyc10g076190.2.1 or Solyc10g076210.2.1 or Solyc10g076220.3.1 or Solyc10g076240.3.1 or Solyc05g006230.2.1 or Solyc02g087190.1.1 or Solyc08g007150.1.1 or Solyc02g082090.3.1 or Solyc10g084200.2.1 or Solyc09g072700.4.1 or Solyc11g039570.3.1 or Solyc04g080760.3.1 or Solyc04g076770.3.1 or Solyc02g084780.4.1 or Solyc02g062510.3.1 or Solyc02g084790.3.1 or Solyc03g033710.3.1 or Solyc02g084800.4.1 or Solyc03g033690.2.1 or Solyc03g025380.3.1 or Solyc05g050880.2.1 or Solyc10g078890.2.1 or Solyc01g015080.3.1 or Solyc10g076245.1.1 or Solyc05g052280.3.1 or Solyc11g072920.2.1 or Solyc02g090470.4.1 or Solyc10g076210.2.1 or Solyc06g082420.4.1 or Solyc02g090450.3.1 or Solyc06g050440.3.1 or Solyc10g076220.3.1 or Solyc10g076240.3.1 or Solyc10g076190.2.1 or Solyc01g006310.3.1 or Solyc04g080330.3.1 or Solyc01g108320.3.1 or Solyc02g090450.3.1 or Solyc02g090470.4.1 or Solyc11g072920.2.1 or Solyc02g062510.3.1 or Solyc03g025380.3.1 or Solyc05g010330.4.1 or Solyc04g071900.4.1 or Solyc04g071890.3.1 or Solyc02g084780.4.1 or Solyc02g084790.3.1 or Solyc02g062510.3.1 or Solyc02g084800.4.1 or Solyc03g033710.3.1 or Solyc03g033690.2.1 or Solyc04g080760.3.1 or Solyc04g076770.3.1 or Solyc03g025380.3.1 or Solyc01g015080.3.1 or Solyc01g006290.4.1 or Solyc01g006310.3.1 or Solyc10g076245.1.1 or Solyc02g090450.3.1 or Solyc01g108320.3.1 or Solyc02g090470.4.1 or Solyc10g076210.2.1 or Solyc02g062510.3.1 or Solyc02g084780.4.1 or Solyc02g084790.3.1 or Solyc02g084800.4.1 or Solyc03g033710.3.1 or Solyc03g033690.2.1 or Solyc04g080760.3.1 or Solyc04g076770.3.1 or Solyc03g025380.3.1 or Solyc01g015080.3.1 or Solyc01g006310.3.1 or Solyc01g006290.4.1 or Solyc02g090450.3.1 or Solyc02g090470.4.1 or Solyc10g076220.3.1 or Solyc07g017880.4.1 or Solyc02g092580.3.1 or Solyc02g094180.3.1 or Solyc08g069040.3.1 or Solyc03g044100.4.1 or Solyc11g010120.2.1 or Solyc02g077300.2.1 or Solyc09g007520.3.1 or Solyc10g084240.3.1 or Solyc02g080530.3.1 or Solyc11g072920.2.1 or Solyc10g078890.2.1 or Solyc01g006300.3.1 or Solyc01g006290.4.1 or Solyc01g015080.3.1 or Solyc01g006310.3.1 or Solyc11g072920.2.1 or Solyc10g078890.2.1 or Solyc01g006300.3.1 or Solyc01g006290.4.1 or Solyc01g015080.3.1 or Solyc06g054500.1.1 or Solyc01g067850.2.1 or Solyc01g067870.3.1 or Solyc01g067860.3.1 or Solyc02g064970.4.1 or Solyc01g105070.3.1 or Solyc08g013930.4.1 or Solyc12g005370.2.1 or Solyc08g075830.4.1 or Solyc12g005790.2.1 or Solyc12g005787.1.1 or Solyc05g046000.4.1 or Solyc07g049240.3.1 or Solyc07g047740.3.1 or Solyc12g005783.1.1 or Solyc07g052510.4.1 or Solyc07g052540.3.1 or Solyc05g046030.4.1 or Solyc07g052530.3.1 or Solyc05g046020.3.1 or Solyc05g046010.4.1 or Solyc07g052550.2.1 or Solyc01g067850.2.1 or Solyc09g072700.4.1 or Solyc12g009950.2.1 or Solyc10g084200.2.1 or Solyc11g039570.3.1 or Solyc07g052540.3.1 or Solyc05g046020.3.1 or Solyc07g052530.3.1 or Solyc05g046030.4.1 or Solyc07g047740.3.1 or Solyc07g049240.3.1 or Solyc07g052550.2.1 or Solyc07g052510.4.1 or Solyc05g046010.4.1 or Solyc05g046000.4.1 or Solyc12g005370.2.1 or Solyc12g005787.1.1 or Solyc08g075830.4.1 or Solyc12g005790.2.1 or Solyc01g067850.2.1 or Solyc02g087190.1.1 or Solyc05g006230.2.1 or Solyc08g007150.1.1 or Solyc10g078890.2.1 or Solyc11g072920.2.1 or Solyc01g006300.3.1 or Solyc01g006290.4.1 or Solyc10g078890.2.1 or Solyc11g072920.2.1 or Solyc01g006290.4.1 or Solyc03g033710.3.1 or Solyc02g092580.3.1 or Solyc07g017880.4.1 or Solyc08g069040.3.1 or Solyc02g094180.3.1 or Solyc03g044100.4.1 or Solyc10g078890.2.1 or Solyc11g072920.2.1 or Solyc02g084790.3.1 or Solyc01g006290.4.1 or Solyc02g084800.4.1 or Solyc11g072920.2.1 or Solyc10g078890.2.1 or Solyc01g006290.4.1 or Solyc02g084800.4.1 or Solyc07g052540.3.1 or Solyc07g052530.3.1 or Solyc07g052550.2.1 or Solyc07g049240.3.1 or Solyc07g052510.4.1 or Solyc07g047740.3.1 or Solyc05g046020.3.1 or Solyc05g046030.4.1 or Solyc05g046010.4.1 or Solyc05g046000.4.1 or Solyc08g075830.4.1 or Solyc12g005787.1.1 or Solyc12g005790.2.1 or Solyc12g005370.2.1 or Solyc01g067850.2.1 or Solyc02g084780.4.1 or Solyc02g062510.3.1 or Solyc02g084790.3.1 or Solyc05g050880.2.1 or Solyc04g080760.3.1 or Solyc03g033710.3.1 or Solyc05g006230.2.1 or Solyc02g087190.1.1 or Solyc08g007150.1.1 or Solyc02g080530.3.1 or Solyc10g084240.3.1 or Solyc09g007520.3.1 or Solyc02g032830.3.1 or Solyc10g084200.2.1 or Solyc09g072700.4.1 or Solyc11g039570.3.1 or Solyc12g009950.2.1 or Solyc07g017880.4.1 or Solyc02g092580.3.1 or Solyc02g094180.3.1 or Solyc08g069040.3.1 or Solyc03g044100.4.1 or Solyc12g096530.1.1 or Solyc06g076630.3.1 or Solyc02g062510.3.1 or Solyc02g084790.3.1 or Solyc02g084780.4.1 or Solyc02g084800.4.1 or Solyc03g033710.3.1 or Solyc04g080760.3.1 or Solyc03g033690.2.1 or Solyc04g076770.3.1 or Solyc03g025380.3.1 or Solyc05g050880.2.1 or Solyc10g076245.1.1 or Solyc10g078890.2.1 or Solyc01g015080.3.1 or Solyc02g090450.3.1 or Solyc10g076240.3.1 or Solyc01g006290.4.1 or Solyc02g090470.4.1 or Solyc10g076190.2.1 or Solyc02g092580.3.1 or Solyc07g017880.4.1 or Solyc08g069040.3.1 or Solyc02g094180.3.1 or Solyc03g044100.4.1 or Solyc02g092580.3.1 or Solyc07g017880.4.1 or Solyc02g094180.3.1 or Solyc08g069040.3.1 or Solyc03g044100.4.1 or Solyc05g052280.3.1 or Solyc06g050440.3.1 or Solyc03g025380.3.1 or Solyc05g050880.2.1 or Solyc07g055190.3.1 or Solyc11g018774.1.1 or Solyc11g018805.1.1 or Solyc11g018772.1.1 or Solyc06g082420.4.1 or Solyc11g018800.3.1 or Solyc10g076245.1.1 or Solyc10g076240.3.1 or Solyc10g076210.2.1 or Solyc10g076190.2.1 or Solyc11g072920.2.1 or Solyc10g076220.3.1 or Solyc01g015080.3.1 or Solyc02g090450.3.1 or Solyc02g084790.3.1 or Solyc02g062510.3.1 or Solyc02g084780.4.1 or Solyc02g084800.4.1 or Solyc09g018590.1.1 or Solyc01g006310.3.1 or Solyc11g072920.2.1 or Solyc10g078890.2.1 or Solyc01g006300.3.1 or Solyc01g006290.4.1 or Solyc01g015080.3.1 or Solyc05g050880.2.1 or Solyc01g006310.3.1 or Solyc05g052280.3.1 or Solyc02g090450.3.1 or Solyc02g090470.4.1 or Solyc02g084800.4.1 or Solyc03g025380.3.1 or Solyc02g084780.4.1 or Solyc02g062510.3.1 or Solyc04g080330.3.1 or Solyc06g050440.3.1 or Solyc11g018805.1.1 or Solyc11g018772.1.1 or Solyc11g018774.1.1 or Solyc11g018800.3.1 or Solyc11g072920.2.1 or Solyc10g078890.2.1 or Solyc01g006300.3.1 or Solyc01g006290.4.1 or Solyc01g015080.3.1 or Solyc01g006310.3.1 or Solyc02g090450.3.1 or Solyc04g080330.3.1 or Solyc01g108320.3.1 or Solyc02g090470.4.1 or Solyc05g052280.3.1 or Solyc02g084800.4.1 or Solyc06g050440.3.1 or Solyc02g094180.3.1 or Solyc07g017880.4.1 or Solyc02g092580.3.1 or Solyc08g069040.3.1 or Solyc12g005790.2.1 or Solyc12g005787.1.1 or Solyc12g005370.2.1 or Solyc08g075830.4.1 or Solyc05g046000.4.1 or Solyc07g047740.3.1 or Solyc07g049240.3.1 or Solyc07g052540.3.1 or Solyc12g005783.1.1 or Solyc07g052530.3.1 or Solyc05g046010.4.1 or Solyc07g052550.2.1 or Solyc05g046030.4.1 or Solyc05g046020.3.1 or Solyc07g052510.4.1 or Solyc01g067850.2.1 or Solyc12g009950.2.1 or Solyc09g072700.4.1 or Solyc11g039570.3.1 or Solyc10g084200.2.1 or Solyc01g006300.3.1 or Solyc11g072920.2.1 or Solyc10g078890.2.1 or Solyc01g006290.4.1 or Solyc01g006310.3.1 or Solyc01g015080.3.1 or Solyc11g072920.2.1 or Solyc02g090450.3.1 or Solyc10g078890.2.1 or Solyc02g090470.4.1 or Solyc01g108320.3.1 or Solyc04g080330.3.1 or Solyc01g006290.4.1 or Solyc03g033710.3.1 or Solyc05g052280.3.1 or Solyc08g013930.4.1 or Solyc02g087190.1.1 or Solyc05g006230.2.1 or Solyc08g007150.1.1 or Solyc12g089370.2.1 or Solyc12g089360.1.1 or Solyc04g081860.3.1 or Solyc02g083480.3.1 or Solyc02g083490.3.1 or Solyc03g006810.3.1 or Solyc05g006230.2.1 or Solyc02g087190.1.1 or Solyc08g007150.1.1 or Solyc03g006810.3.1 or Solyc12g089370.2.1 or Solyc04g081860.3.1 or Solyc12g089360.1.1 or Solyc02g083480.3.1 or Solyc02g083490.3.1 or Solyc05g052280.3.1 or Solyc06g050440.3.1 or Solyc03g025380.3.1 or Solyc05g050880.2.1 or Solyc06g082420.4.1 or Solyc07g055190.3.1 or Solyc10g076245.1.1 or Solyc11g018805.1.1 or Solyc11g018772.1.1 or Solyc11g018774.1.1 or Solyc10g076210.2.1 or Solyc10g076240.3.1 or Solyc11g018800.3.1 or Solyc10g076220.3.1 or Solyc10g076190.2.1 or Solyc01g015080.3.1 or Solyc02g084790.3.1 or Solyc04g080760.3.1 or Solyc02g084780.4.1 or Solyc06g050440.3.1 or Solyc05g052280.3.1 or Solyc03g025380.3.1 or Solyc05g050880.2.1 or Solyc07g055190.3.1 or Solyc06g082420.4.1 or Solyc11g018800.3.1 or Solyc10g076245.1.1 or Solyc11g018774.1.1 or Solyc11g018805.1.1 or Solyc11g018772.1.1 or Solyc10g076210.2.1 or Solyc10g076240.3.1 or Solyc10g076190.2.1 or Solyc10g076220.3.1 or Solyc01g015080.3.1 or Solyc04g080760.3.1 or Solyc01g105070.3.1 or Solyc01g105070.3.1 or Solyc01g105070.3.1 or Solyc02g064970.4.1 or Solyc02g062510.3.1 or Solyc03g033710.3.1 or Solyc02g084790.3.1 or Solyc02g084780.4.1 or Solyc02g084800.4.1 or Solyc03g033690.2.1 or Solyc04g080760.3.1 or Solyc04g076770.3.1 or Solyc03g025380.3.1 or Solyc10g078890.2.1 or Solyc11g072920.2.1 or Solyc01g006290.4.1 or Solyc06g050440.3.1 or Solyc01g015080.3.1 or Solyc05g052280.3.1 or Solyc10g076245.1.1 or Solyc10g076210.2.1 or Solyc10g076220.3.1 or Solyc10g076240.3.1 or Solyc02g092580.3.1 or Solyc07g017880.4.1 or Solyc02g094180.3.1 or Solyc08g069040.3.1 or Solyc03g044100.4.1

13. cinnamyl-alcohol dehydrogenase, putative (R04004_c), EC 1.1.1.195
   4-Coumaryl alcohol_c + NADP+ <-> 4-Hydroxycinnamyl aldehyde + NADPH  (cytosol)
   Genes: Solyc01g107590.3.1 or Solyc03g078440.3.1 or Solyc11g010960.2.1 or Solyc11g011330.2.1 or Solyc11g011340.2.1 or Solyc11g010980.2.1 or Solyc11g010990.3.1 or Solyc01g107590.3.1 or Solyc03g078440.3.1 or Solyc11g010960.2.1 or Solyc11g011330.2.1 or Solyc11g011340.2.1 or Solyc11g010980.2.1 or Solyc11g010990.3.1

14. peroxidase, putative (R04007_c), EC 1.11.1.7
   4-Coumaryl alcohol_c -> Lignin  (cytosol)
   Genes: Solyc07g052540.3.1 or Solyc07g052530.3.1 or Solyc07g047740.3.1 or Solyc07g049240.3.1 or Solyc07g052550.2.1 or Solyc07g052510.4.1 or Solyc05g046020.3.1 or Solyc05g046030.4.1 or Solyc05g046010.4.1 or Solyc05g046000.4.1 or Solyc12g005370.2.1 or Solyc08g075830.4.1 or Solyc12g005790.2.1 or Solyc12g005787.1.1 or Solyc01g067850.2.1 or Solyc04g056420.1.1 or Solyc11g018805.1.1 or Solyc11g018772.1.1 or Solyc11g018774.1.1 or Solyc11g018800.3.1 or Solyc06g050440.3.1 or Solyc05g052280.3.1 or Solyc10g076190.2.1 or Solyc05g050880.2.1 or Solyc03g025380.3.1 or Solyc10g076245.1.1 or Solyc10g076210.2.1 or Solyc10g076220.3.1 or Solyc10g076240.3.1 or Solyc11g018805.1.1 or Solyc11g018772.1.1 or Solyc11g018800.3.1 or Solyc11g018774.1.1 or Solyc05g050880.2.1 or Solyc05g052280.3.1 or Solyc03g025380.3.1 or Solyc06g050440.3.1 or Solyc06g082420.4.1 or Solyc10g076245.1.1 or Solyc10g076190.2.1 or Solyc10g076210.2.1 or Solyc10g076220.3.1 or Solyc10g076240.3.1 or Solyc05g006230.2.1 or Solyc02g087190.1.1 or Solyc08g007150.1.1 or Solyc02g082090.3.1 or Solyc10g084200.2.1 or Solyc09g072700.4.1 or Solyc11g039570.3.1 or Solyc04g080760.3.1 or Solyc04g076770.3.1 or Solyc02g084780.4.1 or Solyc02g062510.3.1 or Solyc02g084790.3.1 or Solyc03g033710.3.1 or Solyc02g084800.4.1 or Solyc03g033690.2.1 or Solyc03g025380.3.1 or Solyc05g050880.2.1 or Solyc10g078890.2.1 or Solyc01g015080.3.1 or Solyc10g076245.1.1 or Solyc05g052280.3.1 or Solyc11g072920.2.1 or Solyc02g090470.4.1 or Solyc10g076210.2.1 or Solyc06g082420.4.1 or Solyc02g090450.3.1 or Solyc06g050440.3.1 or Solyc10g076220.3.1 or Solyc10g076240.3.1 or Solyc10g076190.2.1 or Solyc01g006310.3.1 or Solyc04g080330.3.1 or Solyc01g108320.3.1 or Solyc02g090450.3.1 or Solyc02g090470.4.1 or Solyc11g072920.2.1 or Solyc02g062510.3.1 or Solyc03g025380.3.1 or Solyc05g010330.4.1 or Solyc04g071900.4.1 or Solyc04g071890.3.1 or Solyc02g084780.4.1 or Solyc02g084790.3.1 or Solyc02g062510.3.1 or Solyc02g084800.4.1 or Solyc03g033710.3.1 or Solyc03g033690.2.1 or Solyc04g080760.3.1 or Solyc04g076770.3.1 or Solyc03g025380.3.1 or Solyc01g015080.3.1 or Solyc01g006290.4.1 or Solyc01g006310.3.1 or Solyc10g076245.1.1 or Solyc02g090450.3.1 or Solyc01g108320.3.1 or Solyc02g090470.4.1 or Solyc10g076210.2.1 or Solyc02g062510.3.1 or Solyc02g084780.4.1 or Solyc02g084790.3.1 or Solyc02g084800.4.1 or Solyc03g033710.3.1 or Solyc03g033690.2.1 or Solyc04g080760.3.1 or Solyc04g076770.3.1 or Solyc03g025380.3.1 or Solyc01g015080.3.1 or Solyc01g006310.3.1 or Solyc01g006290.4.1 or Solyc02g090450.3.1 or Solyc02g090470.4.1 or Solyc10g076220.3.1 or Solyc07g017880.4.1 or Solyc02g092580.3.1 or Solyc02g094180.3.1 or Solyc08g069040.3.1 or Solyc03g044100.4.1 or Solyc11g010120.2.1 or Solyc02g077300.2.1 or Solyc09g007520.3.1 or Solyc10g084240.3.1 or Solyc02g080530.3.1 or Solyc11g072920.2.1 or Solyc10g078890.2.1 or Solyc01g006300.3.1 or Solyc01g006290.4.1 or Solyc01g015080.3.1 or Solyc01g006310.3.1 or Solyc11g072920.2.1 or Solyc10g078890.2.1 or Solyc01g006300.3.1 or Solyc01g006290.4.1 or Solyc01g015080.3.1 or Solyc06g054500.1.1 or Solyc01g067850.2.1 or Solyc01g067870.3.1 or Solyc01g067860.3.1 or Solyc02g064970.4.1 or Solyc01g105070.3.1 or Solyc08g013930.4.1 or Solyc12g005370.2.1 or Solyc08g075830.4.1 or Solyc12g005790.2.1 or Solyc12g005787.1.1 or Solyc05g046000.4.1 or Solyc07g049240.3.1 or Solyc07g047740.3.1 or Solyc12g005783.1.1 or Solyc07g052510.4.1 or Solyc07g052540.3.1 or Solyc05g046030.4.1 or Solyc07g052530.3.1 or Solyc05g046020.3.1 or Solyc05g046010.4.1 or Solyc07g052550.2.1 or Solyc01g067850.2.1 or Solyc09g072700.4.1 or Solyc12g009950.2.1 or Solyc10g084200.2.1 or Solyc11g039570.3.1 or Solyc07g052540.3.1 or Solyc05g046020.3.1 or Solyc07g052530.3.1 or Solyc05g046030.4.1 or Solyc07g047740.3.1 or Solyc07g049240.3.1 or Solyc07g052550.2.1 or Solyc07g052510.4.1 or Solyc05g046010.4.1 or Solyc05g046000.4.1 or Solyc12g005370.2.1 or Solyc12g005787.1.1 or Solyc08g075830.4.1 or Solyc12g005790.2.1 or Solyc01g067850.2.1 or Solyc02g087190.1.1 or Solyc05g006230.2.1 or Solyc08g007150.1.1 or Solyc10g078890.2.1 or Solyc11g072920.2.1 or Solyc01g006300.3.1 or Solyc01g006290.4.1 or Solyc10g078890.2.1 or Solyc11g072920.2.1 or Solyc01g006290.4.1 or Solyc03g033710.3.1 or Solyc02g092580.3.1 or Solyc07g017880.4.1 or Solyc08g069040.3.1 or Solyc02g094180.3.1 or Solyc03g044100.4.1 or Solyc10g078890.2.1 or Solyc11g072920.2.1 or Solyc02g084790.3.1 or Solyc01g006290.4.1 or Solyc02g084800.4.1 or Solyc11g072920.2.1 or Solyc10g078890.2.1 or Solyc01g006290.4.1 or Solyc02g084800.4.1 or Solyc07g052540.3.1 or Solyc07g052530.3.1 or Solyc07g052550.2.1 or Solyc07g049240.3.1 or Solyc07g052510.4.1 or Solyc07g047740.3.1 or Solyc05g046020.3.1 or Solyc05g046030.4.1 or Solyc05g046010.4.1 or Solyc05g046000.4.1 or Solyc08g075830.4.1 or Solyc12g005787.1.1 or Solyc12g005790.2.1 or Solyc12g005370.2.1 or Solyc01g067850.2.1 or Solyc02g084780.4.1 or Solyc02g062510.3.1 or Solyc02g084790.3.1 or Solyc05g050880.2.1 or Solyc04g080760.3.1 or Solyc03g033710.3.1 or Solyc05g006230.2.1 or Solyc02g087190.1.1 or Solyc08g007150.1.1 or Solyc02g080530.3.1 or Solyc10g084240.3.1 or Solyc09g007520.3.1 or Solyc02g032830.3.1 or Solyc10g084200.2.1 or Solyc09g072700.4.1 or Solyc11g039570.3.1 or Solyc12g009950.2.1 or Solyc07g017880.4.1 or Solyc02g092580.3.1 or Solyc02g094180.3.1 or Solyc08g069040.3.1 or Solyc03g044100.4.1 or Solyc12g096530.1.1 or Solyc06g076630.3.1 or Solyc02g062510.3.1 or Solyc02g084790.3.1 or Solyc02g084780.4.1 or Solyc02g084800.4.1 or Solyc03g033710.3.1 or Solyc04g080760.3.1 or Solyc03g033690.2.1 or Solyc04g076770.3.1 or Solyc03g025380.3.1 or Solyc05g050880.2.1 or Solyc10g076245.1.1 or Solyc10g078890.2.1 or Solyc01g015080.3.1 or Solyc02g090450.3.1 or Solyc10g076240.3.1 or Solyc01g006290.4.1 or Solyc02g090470.4.1 or Solyc10g076190.2.1 or Solyc02g092580.3.1 or Solyc07g017880.4.1 or Solyc08g069040.3.1 or Solyc02g094180.3.1 or Solyc03g044100.4.1 or Solyc02g092580.3.1 or Solyc07g017880.4.1 or Solyc02g094180.3.1 or Solyc08g069040.3.1 or Solyc03g044100.4.1 or Solyc05g052280.3.1 or Solyc06g050440.3.1 or Solyc03g025380.3.1 or Solyc05g050880.2.1 or Solyc07g055190.3.1 or Solyc11g018774.1.1 or Solyc11g018805.1.1 or Solyc11g018772.1.1 or Solyc06g082420.4.1 or Solyc11g018800.3.1 or Solyc10g076245.1.1 or Solyc10g076240.3.1 or Solyc10g076210.2.1 or Solyc10g076190.2.1 or Solyc11g072920.2.1 or Solyc10g076220.3.1 or Solyc01g015080.3.1 or Solyc02g090450.3.1 or Solyc02g084790.3.1 or Solyc02g062510.3.1 or Solyc02g084780.4.1 or Solyc02g084800.4.1 or Solyc09g018590.1.1 or Solyc01g006310.3.1 or Solyc11g072920.2.1 or Solyc10g078890.2.1 or Solyc01g006300.3.1 or Solyc01g006290.4.1 or Solyc01g015080.3.1 or Solyc05g050880.2.1 or Solyc01g006310.3.1 or Solyc05g052280.3.1 or Solyc02g090450.3.1 or Solyc02g090470.4.1 or Solyc02g084800.4.1 or Solyc03g025380.3.1 or Solyc02g084780.4.1 or Solyc02g062510.3.1 or Solyc04g080330.3.1 or Solyc06g050440.3.1 or Solyc11g018805.1.1 or Solyc11g018772.1.1 or Solyc11g018774.1.1 or Solyc11g018800.3.1 or Solyc11g072920.2.1 or Solyc10g078890.2.1 or Solyc01g006300.3.1 or Solyc01g006290.4.1 or Solyc01g015080.3.1 or Solyc01g006310.3.1 or Solyc02g090450.3.1 or Solyc04g080330.3.1 or Solyc01g108320.3.1 or Solyc02g090470.4.1 or Solyc05g052280.3.1 or Solyc02g084800.4.1 or Solyc06g050440.3.1 or Solyc02g094180.3.1 or Solyc07g017880.4.1 or Solyc02g092580.3.1 or Solyc08g069040.3.1 or Solyc12g005790.2.1 or Solyc12g005787.1.1 or Solyc12g005370.2.1 or Solyc08g075830.4.1 or Solyc05g046000.4.1 or Solyc07g047740.3.1 or Solyc07g049240.3.1 or Solyc07g052540.3.1 or Solyc12g005783.1.1 or Solyc07g052530.3.1 or Solyc05g046010.4.1 or Solyc07g052550.2.1 or Solyc05g046030.4.1 or Solyc05g046020.3.1 or Solyc07g052510.4.1 or Solyc01g067850.2.1 or Solyc12g009950.2.1 or Solyc09g072700.4.1 or Solyc11g039570.3.1 or Solyc10g084200.2.1 or Solyc01g006300.3.1 or Solyc11g072920.2.1 or Solyc10g078890.2.1 or Solyc01g006290.4.1 or Solyc01g006310.3.1 or Solyc01g015080.3.1 or Solyc11g072920.2.1 or Solyc02g090450.3.1 or Solyc10g078890.2.1 or Solyc02g090470.4.1 or Solyc01g108320.3.1 or Solyc04g080330.3.1 or Solyc01g006290.4.1 or Solyc03g033710.3.1 or Solyc05g052280.3.1 or Solyc08g013930.4.1 or Solyc02g087190.1.1 or Solyc05g006230.2.1 or Solyc08g007150.1.1 or Solyc12g089370.2.1 or Solyc12g089360.1.1 or Solyc04g081860.3.1 or Solyc02g083480.3.1 or Solyc02g083490.3.1 or Solyc03g006810.3.1 or Solyc05g006230.2.1 or Solyc02g087190.1.1 or Solyc08g007150.1.1 or Solyc03g006810.3.1 or Solyc12g089370.2.1 or Solyc04g081860.3.1 or Solyc12g089360.1.1 or Solyc02g083480.3.1 or Solyc02g083490.3.1 or Solyc05g052280.3.1 or Solyc06g050440.3.1 or Solyc03g025380.3.1 or Solyc05g050880.2.1 or Solyc06g082420.4.1 or Solyc07g055190.3.1 or Solyc10g076245.1.1 or Solyc11g018805.1.1 or Solyc11g018772.1.1 or Solyc11g018774.1.1 or Solyc10g076210.2.1 or Solyc10g076240.3.1 or Solyc11g018800.3.1 or Solyc10g076220.3.1 or Solyc10g076190.2.1 or Solyc01g015080.3.1 or Solyc02g084790.3.1 or Solyc04g080760.3.1 or Solyc02g084780.4.1 or Solyc06g050440.3.1 or Solyc05g052280.3.1 or Solyc03g025380.3.1 or Solyc05g050880.2.1 or Solyc07g055190.3.1 or Solyc06g082420.4.1 or Solyc11g018800.3.1 or Solyc10g076245.1.1 or Solyc11g018774.1.1 or Solyc11g018805.1.1 or Solyc11g018772.1.1 or Solyc10g076210.2.1 or Solyc10g076240.3.1 or Solyc10g076190.2.1 or Solyc10g076220.3.1 or Solyc01g015080.3.1 or Solyc04g080760.3.1 or Solyc01g105070.3.1 or Solyc01g105070.3.1 or Solyc01g105070.3.1 or Solyc02g064970.4.1 or Solyc02g062510.3.1 or Solyc03g033710.3.1 or Solyc02g084790.3.1 or Solyc02g084780.4.1 or Solyc02g084800.4.1 or Solyc03g033690.2.1 or Solyc04g080760.3.1 or Solyc04g076770.3.1 or Solyc03g025380.3.1 or Solyc10g078890.2.1 or Solyc11g072920.2.1 or Solyc01g006290.4.1 or Solyc06g050440.3.1 or Solyc01g015080.3.1 or Solyc05g052280.3.1 or Solyc10g076245.1.1 or Solyc10g076210.2.1 or Solyc10g076220.3.1 or Solyc10g076240.3.1 or Solyc02g092580.3.1 or Solyc07g017880.4.1 or Solyc02g094180.3.1 or Solyc08g069040.3.1 or Solyc03g044100.4.1

15. cytochrome P450, putative (R04257_c), EC 1.14.-.-
   3,4',5-Trihydroxystilbene -> 3,3',4'5-Tetrahydroxystilbene  (cytosol)
   Genes: Solyc01g096280.2.1 or Solyc10g009310.4.1 or Solyc05g047680.4.1 or Solyc03g114940.3.1 or Solyc01g094750.4.1 or Solyc08g081220.1.1 or Solyc06g076800.3.1 or Solyc02g080330.4.1 or Solyc03g114940.3.1 or Solyc10g009310.4.1 or Solyc03g121510.4.1 or Solyc02g089160.3.1 or Solyc02g065750.3.1 or Solyc06g071820.3.1 or Solyc03g111710.3.1 or Solyc06g071830.2.1 or Solyc09g098620.2.1 or Solyc10g078280.3.1 or Solyc10g009030.4.1 or Solyc03g112010.4.1 or Solyc03g111950.3.1 or Solyc12g088970.1.1 or Solyc02g084570.4.1 or Solyc02g084740.4.1 or Solyc02g092860.3.1 or Solyc02g092860.3.1 or Solyc02g064850.2.1 or Solyc02g092860.3.1 or Solyc02g064850.2.1 or Solyc02g092860.3.1 or Solyc12g088460.3.1 or Solyc02g064850.2.1 or Solyc02g092860.3.1 or Solyc02g064850.2.1 or Solyc02g092860.3.1 or Solyc02g064850.2.1 or Solyc02g092860.3.1 or Solyc02g092860.3.1 or Solyc02g084570.4.1 or Solyc05g055400.4.1 or Solyc11g007540.2.1 or Solyc05g055400.4.1 or Solyc11g007540.2.1 or Solyc06g051750.3.1 or Solyc12g056810.2.1 or Solyc10g009310.4.1 or Solyc03g114940.3.1 or Solyc02g014730.3.1 or Solyc02g089160.3.1 or Solyc02g065750.3.1 or Solyc12g008980.3.1 or Solyc02g092860.3.1 or Solyc06g076800.3.1 or Solyc01g094750.4.1 or Solyc08g081220.1.1

Genes: Solyc12g094520.2.1, Solyc06g068650.4.1, Solyc07g008360.2.1, Solyc03g117870.3.1, Solyc12g042460.2.1, Solyc03g097030.3.1, Solyc02g088710.3.1, Solyc11g069050.2.1, Solyc06g150137.1.1, Solyc05g047530.3.1, Solyc07g052540.3.1, Solyc07g052530.3.1, Solyc07g047740.3.1, Solyc07g049240.3.1, Solyc07g052550.2.1, Solyc07g052510.4.1, Solyc05g046020.3.1, Solyc05g046030.4.1, Solyc05g046010.4.1, Solyc05g046000.4.1, Solyc12g005370.2.1, Solyc08g075830.4.1, Solyc12g005790.2.1, Solyc12g005787.1.1, Solyc01g067850.2.1, Solyc04g056420.1.1, Solyc11g018805.1.1, Solyc11g018772.1.1, Solyc11g018774.1.1, Solyc11g018800.3.1, Solyc06g050440.3.1, Solyc05g052280.3.1, Solyc10g076190.2.1, Solyc05g050880.2.1, Solyc03g025380.3.1, Solyc10g076245.1.1, Solyc10g076210.2.1, Solyc10g076220.3.1, Solyc10g076240.3.1, Solyc06g082420.4.1, Solyc05g006230.2.1, Solyc02g087190.1.1, Solyc08g007150.1.1, Solyc02g082090.3.1, Solyc10g084200.2.1, Solyc09g072700.4.1, Solyc11g039570.3.1, Solyc04g080760.3.1, Solyc04g076770.3.1, Solyc02g084780.4.1, Solyc02g062510.3.1, Solyc02g084790.3.1, Solyc03g033710.3.1, Solyc02g084800.4.1, Solyc03g033690.2.1, Solyc10g078890.2.1, Solyc01g015080.3.1, Solyc11g072920.2.1, Solyc02g090470.4.1, Solyc02g090450.3.1, Solyc01g006310.3.1, Solyc04g080330.3.1, Solyc01g108320.3.1, Solyc05g010330.4.1, Solyc04g071900.4.1, Solyc04g071890.3.1, Solyc01g006290.4.1, Solyc07g017880.4.1, Solyc02g092580.3.1, Solyc02g094180.3.1, Solyc08g069040.3.1, Solyc03g044100.4.1, Solyc11g010120.2.1, Solyc02g077300.2.1, Solyc09g007520.3.1, Solyc10g084240.3.1, Solyc02g080530.3.1, Solyc01g006300.3.1, Solyc06g054500.1.1, Solyc01g067870.3.1, Solyc01g067860.3.1, Solyc02g064970.4.1, Solyc01g105070.3.1, Solyc08g013930.4.1, Solyc12g005783.1.1, Solyc12g009950.2.1, Solyc02g032830.3.1, Solyc12g096530.1.1, Solyc06g076630.3.1, Solyc07g055190.3.1, Solyc09g018590.1.1, Solyc12g089370.2.1, Solyc12g089360.1.1, Solyc04g081860.3.1, Solyc02g083480.3.1, Solyc02g083490.3.1, Solyc03g006810.3.1, Solyc06g005370.3.1, Solyc01g107590.3.1, Solyc03g078440.3.1, Solyc11g010960.2.1, Solyc11g011330.2.1, Solyc11g011340.2.1, Solyc11g010980.2.1, Solyc11g010990.3.1, Solyc01g096280.2.1, Solyc10g009310.4.1, Solyc05g047680.4.1, Solyc03g114940.3.1, Solyc01g094750.4.1, Solyc08g081220.1.1, Solyc06g076800.3.1, Solyc02g080330.4.1, Solyc03g121510.4.1, Solyc02g089160.3.1, Solyc02g065750.3.1, Solyc06g071820.3.1, Solyc03g111710.3.1, Solyc06g071830.2.1, Solyc09g098620.2.1, Solyc10g078280.3.1, Solyc10g009030.4.1, Solyc03g112010.4.1, Solyc03g111950.3.1, Solyc12g088970.1.1, Solyc02g084570.4.1, Solyc02g084740.4.1, Solyc02g092860.3.1, Solyc02g064850.2.1, Solyc12g088460.3.1, Solyc05g055400.4.1, Solyc11g007540.2.1, Solyc06g051750.3.1, Solyc12g056810.2.1, Solyc02g014730.3.1, Solyc12g008980.3.1, Solyc01g079570.3.1, Solyc11g044910.2.1, Solyc10g047030.3.1, Solyc01g104950.4.1, Solyc01g010390.3.1, Solyc07g063880.4.1, Solyc12g040640.2.1, Solyc03g119080.4.1, Solyc10g045240.2.1, Solyc11g008720.3.1, Solyc08g044510.4.1